Organism: Spizaetus tyrannus. Proteins placed by automatic annotation (unreviewed entries).

Sub-pathway: lanosterol from farnesyl diphosphate
Step 1 of 3: squalene synthase (EC 2.5.1.21). Genes: Fdft1 (SPITYR_R02211, A0A7L0C702)
  2 (2E,6E)-farnesyl diphosphate + NADH + H(+) = squalene + 2 diphosphate + NAD(+) [RHEA:32299]
  2 (2E,6E)-farnesyl diphosphate + NADPH + H(+) = squalene + 2 diphosphate + NADP(+) [RHEA:32295]
  presqualene diphosphate + NADPH + H(+) = squalene + diphosphate + NADP(+) [RHEA:22232]
  presqualene diphosphate + NADH + H(+) = squalene + diphosphate + NAD(+) [RHEA:22228]
  2 (2E,6E)-farnesyl diphosphate = presqualene diphosphate + diphosphate [RHEA:22672]
Step 2 of 3: squalene monooxygenase (EC 1.14.14.17). Genes: Sqle (SPITYR_R08364, A0A7L0BQ73)
  squalene + reduced [NADPH--hemoprotein reductase] + O2 = (S)-2,3-epoxysqualene + oxidized [NADPH--hemoprotein reductase] + H2O + H(+) [RHEA:25282]

Pathway: lanosterol biosynthesis (terpene metabolism) in Spizaetus tyrannus.
